Organism: Mus musculus (translated from human by orthology)
Evidence: text mining, prediction, high-throughput screens or automatic expansion of pathway diagrams; not curated as such by hand

Text-mined or predicted regulation:
1. Transcription factors without a cited paper, each regulates transcription of [this gene product]: Brca1, Zbtb33 [ENCODE-proximal]; Ctcf, Egr1, Ets1 [PAZAR, DoRothEA confidence D]

Target: Med22
Identifier: Q62276
Protein name: Mediator of RNA polymerase II transcription subunit 22